# Amino acid metabolism > biosynthesis > serine family > glycine > serine hydroxymethyltransferase (SHM)

Organism: Olea europaea
Source: MapMan bin assignment (PLAZA 5.0)

Genes assigned to this bin (4):
Oeu027792.1, Oeu034323.1, Oeu049827.1, Oeu056425.1

Identifier: 4.1.4.3.1
Parent bin: Amino acid metabolism > biosynthesis > serine family > glycine
